One subsystem of AGORA2 Fusicatenibacter saccharivorans ERR1022437, a genome-scale metabolic model of Fusicatenibacter saccharivorans ERR1022437, version 2.01: 15 reactions and 11 genes.

reaction | equation | compartment | EC | gene rule | PMID
aconitase (half-reaction A, Citrate hydro-lyase) | Citrate <=> cis-Aconitate + H2O | cytosol | 4.2.1.3 | - | -
aconitase (half-reaction B, Isocitrate hydro-lyase) | cis-Aconitate + H2O <=> Isocitrate | cytosol | 4.2.1.3 | - | -
isocitrate dehydrogenase NAD | Isocitrate + NAD+ <=> 2-Oxoglutarate + CO2 + NADH | cytosol | 1.1.1.41 | - | -
isocitrate dehydrogenase (NADP) | Isocitrate + NADP+ <=> 2-Oxoglutarate + CO2 + NADPH | cytosol | 1.1.1.42 | - | -
Citrate Lyase | Citrate => Acetate + Oxaloacetate | cytosol | 4.1.3.6 | ERR1022437.contigs.RAST.CDS.3600 or ERR1022437.contigs.RAST.CDS.3601 or ERR1022437.contigs.RAST.CDS.3599 | -
Malate Dehydrogenase | L-malate + NAD+ <=> H+ + NADH + Oxaloacetate | cytosol | 1.1.1.299, 1.1.1.37 | - | -
Oxaloacetate synthase, reversible | Citrate + CoA + H+ <=> Acetyl-CoA + H2O + Oxaloacetate | cytosol | 2.3.3.1, 2.3.3.3, 4.1.3.7 | ERR1022437.contigs.RAST.CDS.2352 or ERR1022437.contigs.RAST.CDS.3096 | -
phosphoenolpyruvate carboxykinase | ATP + Oxaloacetate <=> ADP + CO2 + Phosphoenolpyruvate | cytosol | 4.1.1.49 | ERR1022437.contigs.RAST.CDS.467 | -
succinate dehyrdogenase | FADH2 + Ubiquinone-8 <=> FAD + Ubiquinol-8 | cytosol | 1.3.99.1 | ERR1022437.contigs.RAST.CDS.2271 and ERR1022437.contigs.RAST.CDS.2272 | -
fumarate reductase | Fumarate + Menaquinol 8 => Menaquinone 8 + Succinate | cytosol | 1.3.99.1 | ERR1022437.contigs.RAST.CDS.2271 or unknown genes and ERR1022437.contigs.RAST.CDS.2516) or (ERR1022437.contigs.RAST.CDS.2271 and ERR1022437.contigs.RAST.CDS.2272) | -
succinate dehydrogenase | FAD + Succinate <=> FADH2 + Fumarate | cytosol | 1.3.5.2 | (ERR1022437.contigs.RAST.CDS.2272 and unknown gene and ERR1022437.contigs.RAST.CDS.2271) or ERR1022437.contigs.RAST.CDS.2516 | -
fumarate reductase | 2-Demethylmenaquinol 8 + Fumarate => 2-Demethylmenaquinone 8 + Succinate | cytosol | 1.3.99.1 | ERR1022437.contigs.RAST.CDS.2271 or (unknown gene and ERR1022437.contigs.RAST.CDS.2516 and unknown genes or (ERR1022437.contigs.RAST.CDS.2272 and ERR1022437.contigs.RAST.CDS.2271) | -
succinate dehydrogenase (irreversible) | Ubiquinone-8 + Succinate => Fumarate + Ubiquinol-8 | cytosol | 1.3.5.2 | ERR1022437.contigs.RAST.CDS.2271 or unknown genes and ERR1022437.contigs.RAST.CDS.2516 and unknown genes or (ERR1022437.contigs.RAST.CDS.2271 and ERR1022437.contigs.RAST.CDS.2272) | -
fumarate reductase | Fumarate + Ubiquinol-8 => Ubiquinone-8 + Succinate | cytosol | 1.3.99.1 | - | -
Fumarase | Fumarate + H2O <=> L-malate | cytosol | 4.2.1.2 | ERR1022437.contigs.RAST.CDS.3354 or ERR1022437.contigs.RAST.CDS.3355 | -

Subsystem: Citric acid cycle